GDP-L-fucose biosynthesis via de novo pathway in Christiangramia gaetbulicola

Class: Nucleotide-sugar biosynthesis. Proteins placed by automatic annotation (unreviewed entries).

Sub-pathway: GDP-L-fucose from GDP-alpha-D-mannose
Step 2 of 2: GDP-L-fucose synthase (EC 1.1.1.271). Genes: fcl (C8P64_1316, A0A2T6ANB9)
  GDP-beta-L-fucose + NADP(+) = GDP-4-dehydro-alpha-D-rhamnose + NADPH + H(+) [RHEA:18885]
